A KEGG organism pathway
Organism: Subdoligranulum variabile (Prokaryotes > Bacteria > Clostridia > Subdoligranulum)
Derived from the reference map by orthology, which does not show that the pathway is active here.

[Reactions]
- Propanoyl-CoA <=> Propenoyl-CoA. Electron-transferring flavoprotein + Propanoyl-CoA <=> Reduced electron-transferring flavoprotein + Propenoyl-CoA (R04432, EC 1.3.8.1). Catalysed by butyryl-CoA dehydrogenase: NQ490_10970.
- Oxaloacetate + Propanoyl-CoA <=> 2-Methylcitrate. 2-Methylcitrate + CoA <=> Propanoyl-CoA + Oxaloacetate + H2O (R00931, EC 2.3.3.5). Catalysed by 2-methylcitrate synthase: NQ490_05205, NQ490_09695.
- Propanoyl phosphate <=> Propanoyl-CoA. Propanoyl-CoA + Orthophosphate <=> Propanoyl phosphate + CoA (R00921, EC 2.3.1.8). Catalysed by phosphate acetyltransferase: pta (NQ490_00590).
- 2-Oxobutanoate <=> Propanoyl-CoA. 2-Oxobutanoate + CoA <=> Propanoyl-CoA + Formate (R06987, EC 2.3.1.54). Catalysed by formate C-acetyltransferase: pflB (NQ490_03065).
- Propanoate <=> Propanoyl phosphate. ATP + Propanoate <=> ADP + Propanoyl phosphate (R01353, EC 2.7.2.1). Catalysed by acetate kinase: NQ490_13465.
- Acetyl-CoA => Malonyl-CoA. ATP + Acetyl-CoA + HCO3- <=> ADP + Orthophosphate + Malonyl-CoA (R00742, EC 6.4.1.2). Catalysed by acetyl-CoA carboxylase carboxyl transferase subunit alpha: NQ490_01325; acetyl-CoA carboxylase carboxyl transferase subunit beta: accD (NQ490_01330).
- Glycerone phosphate => Methylglyoxal. Glycerone phosphate <=> Methylglyoxal + Orthophosphate (R01016, EC 4.2.3.3). Catalysed by methylglyoxal synthase: mgsA (NQ490_03490), NQ490_04445.
- Propane-1,2-diol <=> (S)-Lactaldehyde. Propane-1,2-diol + NAD+ <=> (S)-Lactaldehyde + NADH + H+ (R02257, EC 1.1.1.77). Catalysed by lactaldehyde reductase: fucO (NQ490_00080).

The pathway described above: Propanoate metabolism - Subdoligranulum variabile
KEGG pathway svj00640
Class: Metabolism > Carbohydrate metabolism
